A KEGG organism pathway
Organism: Haemophilus haemolyticus (Prokaryotes > Bacteria > other Gammaproteobacteria > Haemophilus)
Genes are placed on KEGG's reference pathway by orthology. The organism may not use every step.

Reaction sequence 1 (genes listed for only part of it):
(1) GTP => Formamidopyrimidine nucleoside triphosphate. GTP + H2O <=> Formamidopyrimidine nucleoside triphosphate (R00428, EC 3.5.4.16). Catalysed by GTP cyclohydrolase IA: folE (NCTC10839_01554).
(2) Formamidopyrimidine nucleoside triphosphate => 2,5-Diaminopyrimidine nucleoside triphosphate. Formamidopyrimidine nucleoside triphosphate + H2O <=> 2,5-Diaminopyrimidine nucleoside triphosphate + Formate (R05046, EC 3.5.4.16). Catalysed by GTP cyclohydrolase IA: folE.
(3) 2,5-Diaminopyrimidine nucleoside triphosphate <=> 2,5-Diamino-6-(5'-triphosphoryl-3',4'-trihydroxy-2'-oxopentyl)-amino-4-oxopyrimidine (R05048, EC 3.5.4.16). Catalysed by GTP cyclohydrolase IA: folE.
(4) 2,5-Diamino-6-(5'-triphosphoryl-3',4'-trihydroxy-2'-oxopentyl)-amino-4-oxopyrimidine => 7,8-Dihydroneopterin 3'-triphosphate. 7,8-Dihydroneopterin 3'-triphosphate + H2O <=> 2,5-Diamino-6-(5'-triphosphoryl-3',4'-trihydroxy-2'-oxopentyl)-amino-4-oxopyrimidine (R04639, EC 3.5.4.16). Catalysed by GTP cyclohydrolase IA: folE.
(5) 7,8-Dihydroneopterin 3'-triphosphate => Dihydroneopterin phosphate. 7,8-Dihydroneopterin 3'-triphosphate + H2O <=> Dihydroneopterin phosphate + Diphosphate (R04638, EC 3.6.1.67). Catalysed by dihydroneopterin triphosphate diphosphatase: nudB (NCTC10839_00930).
(6) Dihydroneopterin phosphate => 7,8-Dihydroneopterin. Reaction R04621. No gene is listed for this step.
(7) 7,8-Dihydroneopterin => 6-(Hydroxymethyl)-7,8-dihydropterin. 7,8-Dihydroneopterin <=> Glycolaldehyde + 6-(Hydroxymethyl)-7,8-dihydropterin (R03504, EC 4.1.2.25). Catalysed by 7,8-dihydroneopterin aldolase/epimerase/oxygenase: folB (NCTC10839_00240).
(8) 6-(Hydroxymethyl)-7,8-dihydropterin => 6-Hydroxymethyl-7,8-dihydropterin diphosphate. ATP + 6-(Hydroxymethyl)-7,8-dihydropterin <=> AMP + 6-Hydroxymethyl-7,8-dihydropterin diphosphate (R03503, EC 2.7.6.3). Catalysed by 2-amino-4-hydroxy-6-hydroxymethyldihydropteridine diphosphokinase: folK (NCTC10839_01027).
(9) From the product of step 7: 6-(Hydroxymethyl)-7,8-dihydropterin => Dihydropteroate. 6-(Hydroxymethyl)-7,8-dihydropterin + 4-Aminobenzoate <=> Dihydropteroate + H2O (R03066, EC 2.5.1.15). Catalysed by dihydropteroate synthase: folP (NCTC10839_01346).
(10) From the product of step 8: 6-Hydroxymethyl-7,8-dihydropterin diphosphate => Dihydropteroate. 6-Hydroxymethyl-7,8-dihydropterin diphosphate + 4-Aminobenzoate <=> Diphosphate + Dihydropteroate (R03067, EC 2.5.1.15). Catalysed by dihydropteroate synthase: folP.
(11) Dihydropteroate => Dihydrofolate. ATP + Dihydropteroate + L-Glutamate <=> ADP + Orthophosphate + Dihydrofolate (R02237, EC 6.3.2.12, 6.3.2.17). Catalysed by dihydrofolate synthase / folylpolyglutamate synthase: folC (NCTC10839_01674).
(12) Dihydrofolate <=> Tetrahydrofolate. Tetrahydrofolate + NAD+ <=> Dihydrofolate + NADH + H+ (R00936, EC 1.5.1.3). Catalysed by dihydrofolate reductase: folA (NCTC10839_00129). Alternatively: Tetrahydrofolate + NADP+ <=> Dihydrofolate + NADPH + H+ (R00939, EC 1.5.1.3). Catalysed by dihydrofolate reductase: folA.

Reaction sequence 2 (genes listed for only part of it):
(1) GTP => (8S)-3',8-Cyclo-7,8-dihydroguanosine 5'-triphosphate. Reaction R09394. No gene is listed for this step.
(2) (8S)-3',8-Cyclo-7,8-dihydroguanosine 5'-triphosphate => Precursor Z. (8S)-3',8-Cyclo-7,8-dihydroguanosine 5'-triphosphate + H2O <=> Precursor Z + Diphosphate (R11372, EC 4.6.1.17). Catalysed by cyclic pyranopterin monophosphate synthase: moaC (NCTC10839_01606).
(3) Precursor Z => Molybdopterin. Precursor Z + 2 Thiocarboxy-[sulfur-carrier protein] <=> Molybdopterin + 2 Sulfur-carrier protein (R09395, EC 2.8.1.12). Catalysed by molybdopterin synthase catalytic subunit: moaE (NCTC10839_01604).
(4) Molybdopterin => Adenylated molybdopterin. ATP + Molybdopterin <=> Diphosphate + Adenylated molybdopterin (R09726, EC 2.7.7.75). Catalysed by molybdopterin adenylyltransferase: mog (NCTC10839_00144).
(5) Adenylated molybdopterin => Molybdoenzyme molybdenum cofactor. Adenylated molybdopterin + Molybdate <=> Molybdoenzyme molybdenum cofactor + AMP + H2O (R09735, EC 2.10.1.1). Catalysed by molybdopterin molybdotransferase: moeA (NCTC10839_01555).

Further reactions:
* GTP => 2,5-Diamino-6-(5-phospho-D-ribosylamino)pyrimidin-4(3H)-one. GTP + 4 H2O <=> Formate + 2,5-Diamino-6-(5-phospho-D-ribosylamino)pyrimidin-4(3H)-one + 2 Orthophosphate (R00425, EC 3.5.4.25). Catalysed by GTP cyclohydrolase II: ribA (NCTC10839_01776).
* 7-Cyano-7-carbaguanine => 7-Aminomethyl-7-carbaguanine. 7-Aminomethyl-7-carbaguanine + 2 NADP+ <=> 7-Cyano-7-carbaguanine + 2 NADPH + 2 H+ (R07605, EC 1.7.1.13). Catalysed by 7-cyano-7-deazaguanine reductase: queF (NCTC10839_01382).
* 7,8-Dihydroneopterin => 7,8-Dihydroxanthopterin. 7,8-Dihydroneopterin + Oxygen <=> 7,8-Dihydroxanthopterin + Formate + Glycolaldehyde (R11037, EC 1.13.11.81). Catalysed by 7,8-dihydroneopterin aldolase/epimerase/oxygenase: folB.
* 7,8-Dihydroneopterin <=> 7,8-Dihydromonapterin (R11073, EC 5.1.99.8). Catalysed by 7,8-dihydroneopterin aldolase/epimerase/oxygenase: folB.
* Dihydrofolate <=> Folate. Dihydrofolate + NAD+ <=> Folate + NADH + H+ (R02235, EC 1.5.1.3). Catalysed by dihydrofolate reductase: folA.
* Folate => Tetrahydrofolate. Tetrahydrofolate + 2 NAD+ <=> Folate + 2 NADH + 2 H+ (R00937, EC 1.5.1.3). Catalysed by dihydrofolate reductase: folA.
* Tetrahydrofolate <=> THF-L-glutamate. ATP + Tetrahydrofolate + L-Glutamate <=> ADP + Orthophosphate + THF-L-glutamate (R00942, EC 6.3.2.17). Catalysed by dihydrofolate synthase / folylpolyglutamate synthase: folC.
* Folate => Tetrahydrofolate. Tetrahydrofolate + 2 NADP+ <=> Folate + 2 NADPH + 2 H+ (R00940, EC 1.5.1.3). Catalysed by dihydrofolate reductase: folA.
* Dihydrofolate <=> Folate. Dihydrofolate + NADP+ <=> Folate + NADPH + H+ (R02236, EC 1.5.1.3). Catalysed by dihydrofolate reductase: folA.
* 7,8-Dihydrobiopterin => Tetrahydrobiopterin. Tetrahydrobiopterin + NADP+ <=> 7,8-Dihydrobiopterin + NADPH + H+ (R11765, EC 1.5.1.3). Catalysed by dihydrofolate reductase: folA.
* Molybdoenzyme molybdenum cofactor => Guanylyl molybdenum cofactor. Molybdoenzyme molybdenum cofactor + GTP <=> Guanylyl molybdenum cofactor + Diphosphate (R11581, EC 2.7.7.77). Catalysed by molybdenum cofactor guanylyltransferase: mobA (NCTC10839_00810).
* Chorismate => 4-Amino-4-deoxychorismate. Chorismate + L-Glutamine <=> 4-Amino-4-deoxychorismate + L-Glutamate (R01716, EC 2.6.1.85). Catalysed by para-aminobenzoate synthetase component II: pabA (NCTC10839_01124); para-aminobenzoate synthetase component I: trpE_1 (NCTC10839_01123).
* 4-Amino-4-deoxychorismate => 4-Aminobenzoate. 4-Amino-4-deoxychorismate <=> 4-Aminobenzoate + Pyruvate (R05553, EC 4.1.3.38). Catalysed by 4-amino-4-deoxychorismate lyase: NCTC10839_01122.
* THF-polyglutamate <=> THF-polyglutamate. ATP + THF-polyglutamate(n) + L-Glutamate <=> ADP + Orthophosphate + THF-polyglutamate(n+1) (R04241, EC 6.3.2.17). Catalysed by dihydrofolate synthase / folylpolyglutamate synthase: folC.

This pathway is Folate biosynthesis - Haemophilus haemolyticus.
KEGG pathway hhz00790
Class: Metabolism > Metabolism of cofactors and vitamins

Modules complete in this genome:
* Tetrahydrofolate biosynthesis, GTP => THF (M00126)
